GMP biosynthesis in Helcococcus ovis

Class: Purine metabolism. Proteins placed by automatic annotation (unreviewed entries).

Sub-pathway: GMP from XMP (L-Gln route)
Step 1 of 1: GMP synthase (glutamine-hydrolyzing) (EC 6.3.5.2). Genes: guaA (EQF91_05115, A0A4V3IY85)
  XMP + L-glutamine + ATP + H2O = GMP + L-glutamate + AMP + diphosphate + 2 H(+) [RHEA:11680]
